L-lysine degradation via saccharopine pathway in Pseudidiomarina planktonica

Class: Amino-acid degradation. Proteins placed by automatic annotation (unreviewed entries).

Sub-pathway: glutaryl-CoA from L-lysine
Step 6 of 6: dihydrolipoyllysine-residue succinyltransferase (EC 2.3.1.61). Genes: SAMN06297229_1458 (A0A1Y6EV60)
  N(6)-[(R)-dihydrolipoyl]-L-lysyl-[protein] + succinyl-CoA = N(6)-[(R)-S(8)-succinyldihydrolipoyl]-L-lysyl-[protein] + CoA [RHEA:15213]
